Organism: Halopseudomonas bauzanensis. Proteins placed by automatic annotation (unreviewed entries).

Sub-pathway: phosphatidylethanolamine from CDP-diacylglycerol
Step 2 of 2: phosphatidylserine decarboxylase (EC 4.1.1.65). Genes: psd (SAMN04487855_2720, A0A1I4NUT8)
  a 1,2-diacyl-sn-glycero-3-phospho-L-serine + H(+) = a 1,2-diacyl-sn-glycero-3-phosphoethanolamine + CO2 [RHEA:20828]

Pathway: phosphatidylethanolamine biosynthesis (phospholipid metabolism) in Halopseudomonas bauzanensis.
